# Biotin metabolism - Selenomonas oralis ATCC 33150
KEGG pathway sora00780
Organism: Selenomonas oralis ATCC 33150 (Prokaryotes > Bacteria > other Bacillota > Selenomonadales)
Genes are placed on KEGG's reference pathway by orthology. The organism may not use every step.
Only part of this genome's gene assignments is listed here.
Class: Metabolism > Metabolism of cofactors and vitamins

Biotin (vitamin H or vitamin B7) is the essential cofactor of biotin-dependent carboxylases, such as pyruvate carboxylase and acetyl-CoA carboxylase. Mammals cannot synthesize biotin, while in bacteria, fungi, and plants it is synthesized from pimelate thioester through different pathways. In E. coli and many organisms, pimelate thioester is derived from malonyl-ACP. The pathway starts with the methylation to malonyl-ACP methyl ester, followed by the fatty acid chain elongation cycle to form pimeloyl-ACP methyl ester, which is then demethylated to form pimeloyl-ACP. Pimeloyl-ACP is converted to biotin through the final four steps in the biotin bicyclic ring assembly, which are conserved among biotin-producing organisms. In B. subtilis, biotin is derived from pimeloyl-ACP formed by oxidative cleavage of long-chain acyl-ACPs. Some bacteria synthesize biotin from pimeloyl-CoA derived from pimelate. Biotin is covalently attached to biotin-dependent carboxylase by biotin protein ligase, also known as holocarboxylase synthase in mammals, to form an active holocarboxylase. After degradation of the biotinylated carboxylase into biocytin, it is further degraded by biotinidase to release free biotin, which is recycled in holocarboxylase synthesis. Biotin is catabolized by beta-oxidation of the valeric acid side chain or oxidation of sulfur in the heterocyclic ring.

Reactions
* Malonyl-[acp] methyl ester => 3-Ketoglutaryl-[acp] methyl ester. Malonyl-[acp] methyl ester + Malonyl-[acyl-carrier protein] <=> 3-Ketoglutaryl-[acp] methyl ester + CO2 + Acyl-carrier protein (R10115, EC 2.3.1.179). Catalysed by 3-oxoacyl-[acyl-carrier-protein] synthase II: fabF (ACRTGH_00465).
* Glutaryl-[acp] methyl ester => 3-Ketopimeloyl-[acp] methyl ester. Glutaryl-[acp] methyl ester + Malonyl-[acyl-carrier protein] <=> 3-Ketopimeloyl-[acp] methyl ester + CO2 + Acyl-carrier protein (R10119, EC 2.3.1.179). Catalysed by 3-oxoacyl-[acyl-carrier-protein] synthase II: fabF.
